Lipoic acid metabolism - Litorivicinus lipolyticus
KEGG pathway llp00785
Organism: Litorivicinus lipolyticus (Prokaryotes > Bacteria > other Gammaproteobacteria > Litorivicinus)
Projected from a reference pathway through KEGG orthologs, so not all of it need apply to this organism.
Class: Metabolism > Metabolism of cofactors and vitamins

## Pyruvate oxidation, pyruvate => acetyl-CoA (module M00307, complete in this genome)
Step 1: Pyruvate + Thiamin diphosphate => 2-(alpha-Hydroxyethyl)thiamine diphosphate. Pyruvate + Thiamin diphosphate <=> 2-(alpha-Hydroxyethyl)thiamine diphosphate + CO2 (R00014, EC 1.2.4.1). Catalysed by pyruvate dehydrogenase E1 component: aceE (GH975_02825).
Step 2: 2-(alpha-Hydroxyethyl)thiamine diphosphate + Enzyme N6-(lipoyl)lysine <=> [Dihydrolipoyllysine-residue acetyltransferase] S-acetyldihydrolipoyllysine + Thiamin diphosphate (R03270, EC 1.2.4.1). Catalysed by pyruvate dehydrogenase E1 component: aceE.
Step 3: [Dihydrolipoyllysine-residue acetyltransferase] S-acetyldihydrolipoyllysine => Acetyl-CoA + Enzyme N6-(dihydrolipoyl)lysine. Acetyl-CoA + Enzyme N6-(dihydrolipoyl)lysine <=> CoA + [Dihydrolipoyllysine-residue acetyltransferase] S-acetyldihydrolipoyllysine (R02569, EC 2.3.1.12). Catalysed by pyruvate dehydrogenase E2 component (dihydrolipoyllysine-residue acetyltransferase): aceF (GH975_02830).
Alternative to steps 1-3: Pyruvate => Acetyl-CoA. Pyruvate + CoA + NAD+ <=> Acetyl-CoA + CO2 + NADH + H+ (R00209, EC 1.2.1.104). Catalysed by pyruvate dehydrogenase E1 component: aceE; dihydrolipoyl dehydrogenase: lpdA (GH975_08120); pyruvate dehydrogenase E2 component (dihydrolipoyllysine-residue acetyltransferase): aceF.
Step 4: Enzyme N6-(dihydrolipoyl)lysine <=> Enzyme N6-(lipoyl)lysine. Enzyme N6-(dihydrolipoyl)lysine + NAD+ <=> Enzyme N6-(lipoyl)lysine + NADH + H+ (R07618, EC 1.8.1.4). Catalysed by dihydrolipoyl dehydrogenase: lpdA.

## Lipoic acid biosynthesis, plants and bacteria, octanoyl-ACP => dihydrolipoyl-E2/H (module M00881, complete in this genome)
Step 1: Octanoyl-[acp] => [Lipoyl-carrier protein E2]-N6-octanoyl-L-lysine. Octanoyl-[acp] + Lipoyl-carrier protein E2 <=> [Lipoyl-carrier protein E2]-N6-octanoyl-L-lysine + Acyl-carrier protein (R12427, EC 2.3.1.181). Catalysed by lipoyl(octanoyl) transferase: lipB (GH975_10855).
Step 2: [Lipoyl-carrier protein E2]-N6-octanoyl-L-lysine => Enzyme N6-(dihydrolipoyl)lysine. [Lipoyl-carrier protein E2]-N6-octanoyl-L-lysine + [Fe-S] cluster scaffold protein carrying a [4Fe-4S]2+ cluster + 2 S-Adenosyl-L-methionine + 2 Reduced [2Fe-2S] ferredoxin + 8 H+ <=> Enzyme N6-(dihydrolipoyl)lysine + [Fe-S] cluster scaffold protein + 2 Hydrogen sulfide + 4 Fe2+ + 2 L-Methionine + 2 5'-Deoxyadenosine + 2 Oxidized [2Fe-2S] ferredoxin (R12423, EC 2.8.1.8). Catalysed by lipoyl synthase: lipA (GH975_09145).
Step 3: From the substrate of step 1: Octanoyl-[acp] => [Glycine cleavage system H]-N6-octanoyl-L-lysine. Octanoyl-[acp] + Glycine cleavage system H <=> [Glycine cleavage system H]-N6-octanoyl-L-lysine + Acyl-carrier protein (R12428, EC 2.3.1.181). Catalysed by lipoyl(octanoyl) transferase: lipB.
Step 4: [Glycine cleavage system H]-N6-octanoyl-L-lysine => Dihydrolipoylprotein. [Glycine cleavage system H]-N6-octanoyl-L-lysine + [Fe-S] cluster scaffold protein carrying a [4Fe-4S]2+ cluster + 2 S-Adenosyl-L-methionine + 2 Reduced [2Fe-2S] ferredoxin + 8 H+ <=> Dihydrolipoylprotein + [Fe-S] cluster scaffold protein + 2 Hydrogen sulfide + 4 Fe2+ + 2 L-Methionine + 2 5'-Deoxyadenosine + 2 Oxidized [2Fe-2S] ferredoxin (R12424, EC 2.8.1.8). Catalysed by lipoyl synthase: lipA.

## Further reactions
Dihydrolipoylprotein <=> Lipoylprotein. Dihydrolipoylprotein + NAD+ <=> Lipoylprotein + NADH + H+ (R03815, EC 1.8.1.4). Catalysed by dihydrolipoyl dehydrogenase: lpdA.
2-Oxoglutarate + Thiamin diphosphate => 3-Carboxy-1-hydroxypropyl-ThPP. 2-Oxoglutarate + Thiamin diphosphate <=> 3-Carboxy-1-hydroxypropyl-ThPP + CO2 (R00621, EC 1.2.4.2). Catalysed by 2-oxoglutarate dehydrogenase E1 component: GH975_08130.
3-Carboxy-1-hydroxypropyl-ThPP + Enzyme N6-(lipoyl)lysine <=> [Dihydrolipoyllysine-residue succinyltransferase] S-succinyldihydrolipoyllysine + Thiamin diphosphate (R03316, EC 1.2.4.2). Catalysed by 2-oxoglutarate dehydrogenase E1 component: GH975_08130.
[Dihydrolipoyllysine-residue succinyltransferase] S-glutaryldihydrolipoyllysine => Enzyme N6-(dihydrolipoyl)lysine + Glutaryl-CoA. Glutaryl-CoA + Enzyme N6-(dihydrolipoyl)lysine <=> CoA + [Dihydrolipoyllysine-residue succinyltransferase] S-glutaryldihydrolipoyllysine (R02571, EC 2.3.1.61). Catalysed by 2-oxoglutarate dehydrogenase E2 component (dihydrolipoamide succinyltransferase): odhB (GH975_08125).
[Dihydrolipoyllysine-residue succinyltransferase] S-succinyldihydrolipoyllysine => Succinyl-CoA + Enzyme N6-(dihydrolipoyl)lysine. Succinyl-CoA + Enzyme N6-(dihydrolipoyl)lysine <=> CoA + [Dihydrolipoyllysine-residue succinyltransferase] S-succinyldihydrolipoyllysine (R02570, EC 2.3.1.61). Catalysed by 2-oxoglutarate dehydrogenase E2 component (dihydrolipoamide succinyltransferase): odhB.

## Other genes on the map
gcvH (GH975_09140): glycine cleavage system protein GcvH [K02437]

## Modules complete in this genome
Pyruvate oxidation, pyruvate => acetyl-CoA (M00307)
Lipoic acid biosynthesis, plants and bacteria, octanoyl-ACP => dihydrolipoyl-E2/H (M00881)
